Phospholipid metabolism in Nonomuraea dietziae

Class: Lipid metabolism. Proteins placed by automatic annotation (unreviewed entries).

Member: phosphate acyltransferase (EC 2.3.1.274). Genes: plsX (FHR33_001199, A0A7W5UYH0), plsX (FHR33_006042, A0A7W5V437)
  a fatty acyl-[ACP] + phosphate = an acyl phosphate + holo-[ACP] [RHEA:42292]
Other members. Genes: FHR33_007316 (A0A7W5VAZ7), FHR33_009180 (A0A7W5YCJ7)
